Organism: Trichococcus patagoniensis. Proteins placed by automatic annotation (unreviewed entries).

Sub-pathway: L-threonine from L-aspartate
Step 1 of 5: aspartate kinase (EC 2.7.2.4). Genes: C8U37_105124 (A0A2T5IN30)
  L-aspartate + ATP = 4-phospho-L-aspartate + ADP [RHEA:23776]
Step 2 of 5: aspartate-semialdehyde dehydrogenase (EC 1.2.1.11). Genes: asd (C8U37_101243, A0A2T5IRF1)
  L-aspartate 4-semialdehyde + phosphate + NADP(+) = 4-phospho-L-aspartate + NADPH + H(+) [RHEA:24284]
Step 3 of 5: homoserine dehydrogenase (EC 1.1.1.3). Genes: C8U37_10196 (A0A2T5IR10)
  L-homoserine + NADP(+) = L-aspartate 4-semialdehyde + NADPH + H(+) [RHEA:15761]
Step 4 of 5: homoserine kinase (EC 2.7.1.39). Genes: thrB (C8U37_10197, A0A2T5IR07)
  L-homoserine + ATP = O-phospho-L-homoserine + ADP + H(+) [RHEA:13985]

Pathway: L-threonine biosynthesis (amino-acid biosynthesis) in Trichococcus patagoniensis.
